Organism: Olea europaea
Source: MapMan bin assignment (PLAZA 5.0)

Polyketide/acetate pathway (7):
Oeu035795.1 Oeu026482.1 Oeu016706.1 Oeu018505.1 Oeu063488.1 Oeu024555.1 Oeu026857.1

Anthocyanidins (4):
Oeu031719.1, Oeu057948.1, Oeu059047.1, Oeu063068.1

Chalcones (9):
Oeu006719.1, Oeu022348.1, Oeu001729.1, Oeu056415.1, Oeu016712.1, Oeu056728.1, Oeu055460.1, Oeu056417.1, Oeu006720.1

Flavanones (1):
Oeu044164.1

Flavones (5):
Oeu023696.1, Oeu035611.1, Oeu045359.1, Oeu055399.1, Oeu064481.1

Dihydroflavonols (1):
Oeu046264.1

Flavonols (2):
Oeu047932.1, Oeu030045.1

Flavonol glycosides (5):
Oeu001768.1, Oeu001769.1, Oeu020941.3, Oeu024147.1, Oeu050479.1

Aurones (19):
Oeu058422.1, Oeu009245.1, Oeu020007.1, Oeu009882.1, Oeu005714.1, Oeu023166.1, Oeu058421.1, Oeu058419.1, Oeu004699.1, Oeu058425.1, Oeu009242.1, Oeu005717.1, Oeu058424.1, Oeu058423.1, Oeu005716.1, Oeu001300.1, Oeu020008.1, Oeu009241.1, Oeu058420.1

Isoflavonoids (10):
Oeu004027.2, Oeu004029.1, Oeu004034.1, Oeu029017.1, Oeu029021.1, Oeu037558.1, Oeu045359.1, Oeu051652.1, Oeu059469.1, Oeu064330.1

MapMan bin: Secondary metabolism > phenolics > flavonoid biosynthesis
Identifier: 9.2.2
Parent bin: Secondary metabolism > phenolics
Child terms with annotated genes: Secondary metabolism > phenolics > flavonoid biosynthesis > polyketide/acetate pathway (7); Secondary metabolism > phenolics > flavonoid biosynthesis > anthocyanidins (4); Secondary metabolism > phenolics > flavonoid biosynthesis > chalcones (9); Secondary metabolism > phenolics > flavonoid biosynthesis > flavanones (1); Secondary metabolism > phenolics > flavonoid biosynthesis > flavones (5); Secondary metabolism > phenolics > flavonoid biosynthesis > dihydroflavonols (1); Secondary metabolism > phenolics > flavonoid biosynthesis > flavonols (2); Secondary metabolism > phenolics > flavonoid biosynthesis > flavonol glycosides (5); Secondary metabolism > phenolics > flavonoid biosynthesis > aurones (19); Secondary metabolism > phenolics > flavonoid biosynthesis > isoflavonoids (10)
